# RNA degradation - Lactobacillus iners
KEGG pathway lid03018
Organism: Lactobacillus iners (Prokaryotes > Bacteria > Bacilli > Lactobacillus)
Genes are placed on KEGG's reference pathway by orthology. The organism may not use every step.
Class: Genetic Information Processing > Folding, sorting and degradation

The correct processing, quality control and turnover of cellular RNA molecules are critical to many aspects in the expression of genetic information. In eukaryotes, two major pathways of mRNA decay exist and both pathways are initiated by poly(A) shortening of the mRNA. In the 5' to 3' pathway, this is followed by decapping which then permits the 5' to 3' exonucleolytic degradation of transcripts. In the 3' to 5' pathway, the exosome, a large multisubunit complex, plays a key role. The exosome exists in archaeal cells, too. In bacteria, endoribonuclease E, a key enzyme involved in RNA decay and processing, organizes a protein complex called degradosome. RNase E or R interacts with the phosphate-dependent exoribonuclease polynucleotide phosphorylase, DEAD-box helicases, and additional factors in the RNA-degrading complex.

Genes:
  eno (GYK47_00295): phosphopyruvate hydratase [K01689; EC 4.2.1.11]
  eno (GYK47_01690): phosphopyruvate hydratase [K01689; EC 4.2.1.11]
  rnr (GYK47_00305): ribonuclease R [K12573; EC 3.1.13.1]
  GYK47_06395: DEAD/DEAH box helicase [K05592; EC 5.6.2.7]
  rny (GYK47_00160): ribonuclease Y [K18682; EC 3.1.-.-]
  GYK47_02420: ribonuclease J [K12574; EC 3.1.-.-]
  pfkA (GYK47_02250): 6-phosphofructokinase [K00850; EC 2.7.1.11]
  groL (GYK47_03825): chaperonin GroEL [K04077; EC 5.6.1.7]
